# Viral life cycle - HIV-1 - Paraburkholderia sprentiae
KEGG pathway pspw03250
Organism: Paraburkholderia sprentiae (Prokaryotes > Bacteria > Betaproteobacteria > Paraburkholderia)
The steps and any description are KEGG's general ones. This genome's genes are matched to them by orthology.
Class: Genetic Information Processing > Information processing in viruses

Genes
BJG93_03270: peptidyl-prolyl cis-trans isomerase [K03767; EC 5.2.1.8]
